MapMan bin: Protein homeostasis > proteolysis > metallopeptidase activities > M3-class metalloprotease (Thimet)
Species: Beta vulgaris subsp. vulgaris
Database: MapMan bin assignment (MapMan store resource 534)
Identifier: 19.4.5.1
Parent bin: Protein homeostasis > proteolysis > metallopeptidase activities

Genes assigned to this bin (3):
- bv3_055870_okgc
- bv6_151620_dnhd
- bv6_152830_uyyh
